# Chromatin organisation > nucleosome remodeling > SWI/SNF chromatin remodeling complexes > BAF-type modules > component AN3/GIF

Organism: Schrenkiella parvula
Source: MapMan bin assignment (PLAZA 5.0)

Genes assigned to this bin (1):
- Sp2g20130

Identifier: 12.4.1.2.1
Parent bin: Chromatin organisation > nucleosome remodeling > SWI/SNF chromatin remodeling complexes > BAF-type modules
